MapMan bin: Lipid metabolism > fatty acid biosynthesis > mitochondrial fatty acid synthase (mtFAS) system > acyl carrier protein (mtACP)
Species: Oryza sativa ssp. japonica
Database: MapMan bin assignment (PLAZA 5.0)
Identifier: 5.1.5.1
Parent bin: Lipid metabolism > fatty acid biosynthesis > mitochondrial fatty acid synthase (mtFAS) system

Genes assigned to this bin (3):
- LOC4338621 (acyl carrier protein 2, mitochondrial)
- LOC4342743 (acyl carrier protein 1, mitochondrial)
- LOC4332854 (acyl carrier protein 2, mitochondrial)
